L-lysine degradation via saccharopine pathway in Caulobacter henricii

Class: Amino-acid degradation. Proteins placed by automatic annotation (unreviewed entries).

Sub-pathway: glutaryl-CoA from L-lysine
Step 6 of 6: dihydrolipoyllysine-residue succinyltransferase (EC 2.3.1.61). Genes: AQ619_15615 (A0A0P0P2Q1)
  N(6)-[(R)-dihydrolipoyl]-L-lysyl-[protein] + succinyl-CoA = N(6)-[(R)-S(8)-succinyldihydrolipoyl]-L-lysyl-[protein] + CoA [RHEA:15213]
